Spermidine biosynthesis in Pseudomonas moraviensis

Class: Amine and polyamine biosynthesis. Proteins placed by automatic annotation (unreviewed entries).

Sub-pathway: spermidine from putrescine
Step 1 of 1: spermidine synthase (EC 2.5.1.16). Genes: speE (CKQ80_04630, A0A2A2PH91)
  S-adenosyl 3-(methylsulfanyl)propylamine + putrescine = S-methyl-5'-thioadenosine + spermidine + H(+) [RHEA:12721]
